Organism: Setaria italica
Source: MapMan bin assignment (PLAZA 5.0)

ARF-GTPase (12):
Seita.1G100600, Seita.1G284400, Seita.2G084100, Seita.3G198500, Seita.4G090000, Seita.5G051900, Seita.5G356400, Seita.6G096900, Seita.8G168300, Seita.9G005300, Seita.9G040500, Seita.9G305400

ARF-GTPase guanyl-nucleotide exchange (8):
Seita.1G052400, Seita.2G354300, Seita.3G360400, Seita.4G212800, Seita.4G238300, Seita.9G146900, Seita.9G326800, Seita.9G470100

ARF-GTPase activation (14):
Seita.1G047800, Seita.1G243200, Seita.1G300700, Seita.2G269500, Seita.2G353600, Seita.3G260900, Seita.4G219800, Seita.5G356900, Seita.5G454000, Seita.6G226800, Seita.9G006300, Seita.9G310700, Seita.9G420400, Seita.9G450700

MapMan bin: Vesicle trafficking > post-Golgi trafficking > coat protein recruiting
Identifier: 22.3.2
Parent bin: Vesicle trafficking > post-Golgi trafficking
Child terms with annotated genes: Vesicle trafficking > post-Golgi trafficking > coat protein recruiting > ARF-GTPase (12); Vesicle trafficking > post-Golgi trafficking > coat protein recruiting > ARF-GTPase guanyl-nucleotide exchange (8); Vesicle trafficking > post-Golgi trafficking > coat protein recruiting > ARF-GTPase activation (14)
